# Chloroalkane and chloroalkene degradation - Micromonospora sp. HM134
KEGG pathway mich00625
Organism: Micromonospora sp. HM134 (Prokaryotes > Bacteria > Actinomycetota > Micromonospora)
Genes are placed on KEGG's reference pathway by orthology. The organism may not use every step.
Class: Metabolism > Xenobiotics biodegradation and metabolism

## Reactions
  Formaldehyde => Formate. Formaldehyde + NAD+ + H2O <=> Formate + NADH + H+ (R00604, EC 1.2.1.46). Catalysed by glutathione-independent formaldehyde dehydrogenase: FJK98_02640.
  1,2-Dichloroethane => 2-Chloroethanol. 1,2-Dichloroethane + H2O <=> 2-Chloroethanol + Hydrochloric acid (R05284, EC 3.8.1.5). Catalysed by haloalkane dehalogenase: FJK98_14015.
  Chloroacetaldehyde => Chloroacetic acid. Chloroacetaldehyde + NAD+ + H2O <=> Chloroacetic acid + NADH + H+ (R05286, EC 1.2.1.3). Catalysed by aldehyde dehydrogenase (NAD+): FJK98_04315.
  Chloroacetic acid => Glycolate. Chloroacetic acid + H2O <=> Glycolate + Hydrochloric acid (R05287, EC 3.8.1.3). Catalysed by haloacetate dehalogenase: FJK98_11690.
  trans-1,3-Dichloropropene => trans-3-Chloro-2-propene-1-ol. trans-1,3-Dichloropropene + H2O <=> trans-3-Chloro-2-propene-1-ol + Hydrochloric acid (R05367, EC 3.8.1.5). Catalysed by haloalkane dehalogenase: FJK98_14015.
  trans-3-Chloro-2-propene-1-ol => trans-3-Chloroallyl aldehyde. trans-3-Chloro-2-propene-1-ol + NAD+ <=> trans-3-Chloroallyl aldehyde + NADH + H+ (R05233, EC 1.1.1.1). Catalysed by acetaldehyde dehydrogenase / alcohol dehydrogenase: adhE (FJK98_30100); alcohol dehydrogenase, propanol-preferring: FJK98_17455.
  trans-3-Chloroallyl aldehyde => trans-3-Chloroacrylic acid. trans-3-Chloroallyl aldehyde + H2O <=> trans-3-Chloroacrylic acid + 2 H+ (R05237, EC 1.2.1.3). Catalysed by aldehyde dehydrogenase (NAD+): FJK98_04315.
  cis-1,3-Dichloropropene => cis-3-Chloro-2-propene-1-ol. cis-1,3-Dichloropropene + H2O <=> cis-3-Chloro-2-propene-1-ol + Hydrochloric acid (R05368, EC 3.8.1.5). Catalysed by haloalkane dehalogenase: FJK98_14015.
  cis-3-Chloro-2-propene-1-ol => cis-3-Chloroallyl aldehyde. cis-3-Chloro-2-propene-1-ol + NAD+ <=> cis-3-Chloroallyl aldehyde + NADH + H+ (R05234, EC 1.1.1.1). Catalysed by acetaldehyde dehydrogenase / alcohol dehydrogenase: adhE; alcohol dehydrogenase, propanol-preferring: FJK98_17455.
  cis-3-Chloroallyl aldehyde => cis-3-Chloroacrylic acid. cis-3-Chloroallyl aldehyde + H2O <=> cis-3-Chloroacrylic acid + 2 H+ (R05238, EC 1.2.1.3). Catalysed by aldehyde dehydrogenase (NAD+): FJK98_04315.
